Organism: Cellulophaga algicola DSM 14237. Proteins placed by automatic annotation (unreviewed entries).

Other members. Genes: efp (Celal_4165, E6XFD4)

Pathway: polypeptide chain elongation (protein biosynthesis) in Cellulophaga algicola DSM 14237.
